LPS core biosynthesis in Amycolatopsis pretoriensis

Class: Bacterial outer membrane biogenesis. Proteins placed by automatic annotation (unreviewed entries).

Other members. Genes: SAMN05421837_101644 (A0A1H5Q6D5)
